# RNA processing > pre-mRNA splicing > spliceosome-associated non-snRNP factor activities > splicing factor (RSZ32/33)

Organism: Citrus clementina
Source: MapMan bin assignment (PLAZA 5.0)

Genes assigned to this bin (1):
- LOC18044169 (serine/arginine-rich splicing factor RS2Z33)

Identifier: 16.2.6.5
Parent bin: RNA processing > pre-mRNA splicing > spliceosome-associated non-snRNP factor activities
